EMBL GEMs Gryllotalpicola ginsengisoli DSM 22003: PHAs Metabolism
Organism: Gryllotalpicola ginsengisoli DSM 22003
8 reactions and 1 gene.
The model file names no subsystems; reactions are grouped by the subsystem or pathway that their identifiers have in BiGG, VMH, KEGG or MetaCyc, so a group may be only a fragment of its pathway.

reaction | equation | compartment | EC | gene rule | PMID
3HAACOAT100: 3 Hydroxyacyl ACPCoA Transacylase | (R)-3-Hydroxydecanoyl-[acyl-carrier protein] + CoA ⇌ Acyl carrier protein + (R)-Hydroxydecanoyl-CoA | cytosol | - | - | -
3HAACOAT120: 3 Hydroxyacyl ACPCoA Transacylase | (R)-3-Hydroxydodecanoyl-[acyl-carrier protein] + CoA ⇌ Acyl carrier protein + (R)-3-Hydroxydodecanoyl-CoA | cytosol | - | - | -
3HAACOAT140: 3 Hydroxyacyl ACPCoA Transacylase | (R)-3-Hydroxytetradecanoyl-[acyl-carrier protein] + CoA ⇌ Acyl carrier protein + (R)-3-hydroxytetradecanoyl-coa | cytosol | - | - | -
3HAACOAT80: 3 Hydroxyacyl ACPCoA Transacylase | (R)-3-Hydroxyoctanoyl-[acyl-carrier protein] + CoA ⇌ Acyl carrier protein + (R)-Hydroxyoctanoyl-CoA | cytosol | - | - | -
RHACOAR80: 3R  3 Hydroxyacyl CoANADP oxidoreductase | 3-Oxooctanoyl-CoA + H+ + NADPH ⇌ NADP+ + (R)-Hydroxyoctanoyl-CoA | cytosol | 1.1.1.36 | WP_022881427.1 | -
RHACOAR140: 3R  3 Hydroxyacyl CoANADP oxidoreductase | 3-Oxotetradecanoyl-CoA + H+ + NADPH ⇌ NADP+ + (R)-3-hydroxytetradecanoyl-coa | cytosol | 1.1.1.36 | WP_022881427.1 | -
RHACOAR120: R  Hydroxyacyl CoANADP oxidoreductase | 3-Oxododecanoyl-CoA + H+ + NADPH ⇌ NADP+ + (R)-3-Hydroxydodecanoyl-CoA | cytosol | - | WP_022881427.1 | -
RHACOAR100: 3R  3 Hydroxyacyl CoANADP oxidoreductase | 3-Oxodecanoyl-CoA + H+ + NADPH ⇌ NADP+ + (R)-Hydroxydecanoyl-CoA | cytosol | 1.1.1.36 | WP_022881427.1 | -